A KEGG organism pathway
Organism: Amycolatopsis orientalis (Prokaryotes > Bacteria > Actinomycetota > Amycolatopsis)
Genes are placed on KEGG's reference pathway by orthology. The organism may not use every step.

[Genes]
- SD37_02505: endonuclease III [K10773; EC 3.2.2.-, 4.2.99.18]
- SD37_30000: uracil-DNA glycosylase [K03648; EC 3.2.2.27]
- SD37_03115: adenine glycosylase [K03575; EC 3.2.2.31]
- SD37_24860: 3-methyladenine DNA glycosylase [K03652; EC 3.2.2.21]
- SD37_29790: DNA-formamidopyrimidine glycosylase [K10563; EC 3.2.2.23, 4.2.99.18]
- SD37_41180: DNA lyase [K10563; EC 3.2.2.23, 4.2.99.18]
- SD37_31520: DNA glycosylase [K05522; EC 3.2.2.-, 4.2.99.18]
- SD37_12385: DNA glycosylase [K05522; EC 3.2.2.-, 4.2.99.18]
- SD37_19515: DNA-3-methyladenine glycosylase [K13529; EC 3.2.2.21]
- SD37_06345: DNA-3-methyladenine glycosylase [K13529; EC 3.2.2.21]
- SD37_35975: 3-methyladenine DNA glycosylase [K01246; EC 3.2.2.20]
- SD37_00965: mismatch-specific DNA-glycosylase [K03649; EC 3.2.2.28]
- SD37_05865: uracil-DNA glycosylase [K21929; EC 3.2.2.27]
- SD37_16025: uracil-DNA glycosylase [K21929; EC 3.2.2.27]
- SD37_37040: exodeoxyribonuclease III [K01142; EC 3.1.11.2]
- SD37_14850: exodeoxyribonuclease III [K01142; EC 3.1.11.2]
- SD37_17400: hypothetical protein [K01142; EC 3.1.11.2]
- SD37_00405: deoxyribonuclease IV [K01151; EC 3.1.21.2]
- SD37_25440: DNA polymerase I [K02335; EC 2.7.7.7]
- SD37_20720: DNA ligase (NAD(+)) LigA [K01972; EC 6.5.1.2]
- SD37_09035: DNA ligase (NAD(+)) LigA [K01972; EC 6.5.1.2]

This pathway is Base excision repair - Amycolatopsis orientalis.
KEGG pathway aori03410
Class: Genetic Information Processing > Replication and repair
